(R)-pantothenate biosynthesis in Psychrobacter luti

Class: Cofactor biosynthesis. Proteins placed by automatic annotation (unreviewed entries).

Sub-pathway: (R)-pantoate from 3-methyl-2-oxobutanoate
Step 1 of 2: 3-methyl-2-oxobutanoate hydroxymethyltransferase (EC 2.1.2.11). Genes: panB (FHS24_001084, A0A839TGA1)
  (6R)-5,10-methylene-5,6,7,8-tetrahydrofolate + 3-methyl-2-oxobutanoate + H2O = 2-dehydropantoate + (6S)-5,6,7,8-tetrahydrofolate [RHEA:11824]

Sub-pathway: beta-alanine from L-aspartate
Step 1 of 1: aspartate 1-decarboxylase (EC 4.1.1.11). Genes: panD (FHS24_001145, A0A839TF21)
  L-aspartate + H(+) = beta-alanine + CO2 [RHEA:19497]

Sub-pathway: (R)-pantothenate from (R)-pantoate and beta-alanine
Step 1 of 1: pantoate--beta-alanine ligase (AMP-forming) (EC 6.3.2.1). Genes: panC (FHS24_001085, A0A839TEW3)
  (R)-pantoate + beta-alanine + ATP = (R)-pantothenate + AMP + diphosphate + H(+) [RHEA:10912]
